Tetrahydrofolate interconversion in Sinobaca qinghaiensis

Class: One-carbon metabolism. Proteins placed by automatic annotation (unreviewed entries).

Member: glycine hydroxymethyltransferase (EC 2.1.2.1). Genes: glyA (ATL39_0295, A0A419V804)
  (6R)-5,10-methylene-5,6,7,8-tetrahydrofolate + glycine + H2O = (6S)-5,6,7,8-tetrahydrofolate + L-serine [RHEA:15481]
Member: methylenetetrahydrofolate dehydrogenase (NADP(+)) (EC 1.5.1.5); methenyltetrahydrofolate cyclohydrolase (EC 3.5.4.9). Genes: folD (ATL39_2156, A0A419V360)
  (6R)-5,10-methylene-5,6,7,8-tetrahydrofolate + NADP(+) = (6R)-5,10-methenyltetrahydrofolate + NADPH [RHEA:22812]
  (6R)-5,10-methenyltetrahydrofolate + H2O = (6R)-10-formyltetrahydrofolate + H(+) [RHEA:23700]
Other members. Genes: ATL39_2070 (A0A419V326)
